Proline biosynthesis in Nitrospina watsonii 347

Genome GCF_946900835.1 (Other_Bacteria); 3 of 4 orthologous groups present.

- ProB, Glutamate 5-kinase (COG0263; EC 2.7.2.11): QML71_RS04360 (WP_282010685.1, 397 aa)
- ProA, Gamma-glutamyl phosphate reductase (COG0014; EC 1.2.1.41): QML71_RS06470 (WP_282011099.1, 434 aa)
- ProC, Pyrroline-5-carboxylate reductase (COG0345; EC 1.5.1.2): QML71_RS04170 (WP_282010647.1, 288 aa)
Not found in this genome: OCDMu (COG2423)
